A KEGG organism pathway
Organism: Herpetosiphon aurantiacus (Prokaryotes > Bacteria > Chloroflexota > Herpetosiphon)
The steps and any description are KEGG's general ones. This genome's genes are matched to them by orthology.

Reactions:
  UDP-glucose <=> UDP-glucuronate. UDP-glucose + H2O + 2 NAD+ <=> UDP-glucuronate + 2 NADH + 2 H+ (R00286, EC 1.1.1.22). Catalysed by UDPglucose 6-dehydrogenase: Haur_3139.
  D-Xylulose <=> D-Xylulose 5-phosphate. ATP + D-Xylulose <=> ADP + D-Xylulose 5-phosphate (R01639, EC 2.7.1.17). Catalysed by xylulokinase: Haur_1763.
  2,5-Dioxopentanoate => 2-Oxoglutarate. 2,5-Dioxopentanoate + NADP+ + H2O <=> 2-Oxoglutarate + NADPH + H+ (R00264, EC 1.2.1.26). Catalysed by 2,5-dioxopentanoate dehydrogenase: Haur_2504.
  2,5-Dioxopentanoate => 2-Oxoglutarate. 2,5-Dioxopentanoate + NAD+ + H2O <=> 2-Oxoglutarate + NADH + H+ (R11768, EC 1.2.1.-). Catalysed by alpha-ketoglutaric semialdehyde dehydrogenase: Haur_3867.
  D-Xylose <=> D-Xylulose (R01432, EC 5.3.1.5). Catalysed by xylose isomerase: Haur_1247, Haur_1762.
  Pectate => 4-(4-Deoxy-alpha-D-gluc-4-enuronosyl)-D-galacturonate. Pectate <=> 4-(4-Deoxy-alpha-D-gluc-4-enuronosyl)-D-galacturonate + Pectate (R02361, EC 4.2.2.2). Catalysed by pectate lyase: Haur_3461.
  D-Ribulose 5-phosphate <=> D-Xylulose 5-phosphate (R01529, EC 5.1.3.1). Catalysed by ribulose-phosphate 3-epimerase: Haur_2292.
  D-Ribulose <=> D-Ribulose 5-phosphate. ATP + D-Ribulose <=> ADP + D-Ribulose 5-phosphate (R01526, EC 2.7.1.16). Catalysed by L-ribulokinase: Haur_3662.
  D-Ribulose 1-phosphate <=> Glycerone phosphate + Glycolaldehyde (R12696, EC 4.1.2.17). Catalysed by L-fuculose-phosphate aldolase: Haur_4769.
  L-Arabinose <=> L-Ribulose (R01761, EC 5.3.1.4). Catalysed by L-arabinose isomerase: Haur_3664.
  L-Ribulose <=> L-Ribulose 5-phosphate. ATP + L-Ribulose <=> ADP + L-Ribulose 5-phosphate (R02439, EC 2.7.1.16). Catalysed by L-ribulokinase: Haur_3662.
  L-Ribulose 5-phosphate <=> D-Xylulose 5-phosphate (R05850, EC 5.1.3.4). Catalysed by L-ribulose-5-phosphate 4-epimerase: Haur_3663.

Compounds on the reference map, across all species:
Pyruvate; 2-Oxoglutarate; UDP-glucose; D-Glucose 1-phosphate; Glycerone phosphate; Glycerol; UDP-glucuronate; D-Xylose; D-Glucuronate; D-Ribulose 5-phosphate; 2-Dehydro-3-deoxy-D-gluconate; D-Arabinose; D-Xylulose 5-phosphate; L-Arabinose; Glycolaldehyde; D-Ribulose; D-Xylulose; L-Xylulose; D-Galacturonate; Xylitol; 2,5-Dioxopentanoate; Pectate; Ribitol; D-Lyxose; D-Xylonate; L-Ribulose; D-Mannonate; L-Arabitol; D-Tagaturonate; 3-Dehydro-L-gulonate; Pectin; CDP-ribitol; L-Gulonate; D-Altronate; D-Fructuronate; D-Ribitol 5-phosphate; L-Ribulose 5-phosphate; L-Lyxose; D-Arabitol; D-Xylonolactone; Digalacturonate; L-Glyceraldehyde; D-Xylono-1,4-lactone; beta-D-Glucuronoside; L-Xylulose 5-phosphate; 2-Dehydro-3-deoxy-D-xylonate; 5-Dehydro-4-deoxy-D-glucuronate; (4S)-4,6-Dihydroxy-2,5-dioxohexanoate; (4R,5S)-4,5,6-Trihydroxy-2,3-dioxohexanoate; D-Glucuronate 1-phosphate; L-Xylonate; L-Lyxonate; 4-(4-Deoxy-alpha-D-gluc-4-enuronosyl)-D-galacturonate; L-Xylulose 1-phosphate; 3-Dehydro-L-gulonate 6-phosphate; L-Galactonate; 2-Dehydro-3-deoxy-L-galactonate; D-Ribulose 1-phosphate; 4-Deoxy-L-threo-hex-4-enopyranuronate

This pathway is Pentose and glucuronate interconversions - Herpetosiphon aurantiacus.
KEGG pathway hau00040
Class: Metabolism > Carbohydrate metabolism

Related pathways:
  Glycolysis / Gluconeogenesis; Citrate cycle (TCA cycle); Pentose phosphate pathway; Galactose metabolism; Ascorbate and aldarate metabolism; Starch and sucrose metabolism; Amino sugar and nucleotide sugar metabolism; Glycerolipid metabolism; Inositol phosphate metabolism; Riboflavin metabolism
